Fatty acid biosynthesis in unclassified Clostridiales 5 (metagenomic species pangenome msp_0269)
Subsystem of Gut microbiome atlas model msp_0269, a genome-scale metabolic model of unclassified Clostridiales 5 (metagenomic species pangenome msp_0269). It holds 28 reactions.
The model file names no subsystems; reactions are grouped by the subsystem or pathway that their identifiers have in BiGG, VMH, KEGG or MetaCyc, so a group may be only a fragment of its pathway.

- ATP + Acetyl-CoA + H2CO3 <=> ADP + Phosphate + H+ + Malonyl-CoA in the cytosol. Acetyl-CoA:carbon-dioxide ligase (ADP-forming) (EC 6.4.1.2), no gene assigned.
- Malonyl-CoA + ACP <=> CoA + Malonyl-acyl-carrierprotein- in the cytosol. malonyl-ACP:[acyl-carrier-protein] transferase (EC 2.3.1.0, 2.3.1.39, 2.3.1.85, 2.3.1.86), no gene assigned.
- H+ + Octanoyl-ACP + Malonyl-acyl-carrierprotein- => CO2 + 3-oxodecanoyl-acp + ACP in the cytosol. Octanoyl-[acyl-carrier protein]:malonyl-[acyl-carrier-protein] (EC 2.3.1.41, 2.3.1.85, 2.3.1.86, 2.3.1.179, 2.3.1.180), no gene assigned.
- NADPH + H+ + 3-oxodecanoyl-acp => NADP + (R)-3-Hydroxydecanoyl-[acyl-carrier protein] in the cytosol. (3R)-3-Hydroxydecanoyl-[acyl-carrier-protein]:NADP+ oxidoreductase (EC 1.1.1.100, 2.3.1.85, 2.3.1.86), no gene assigned.
- H+ + Myristoyl-ACP + Malonyl-acyl-carrierprotein- => CO2 + 3-oxohexadecanoyl-acp + ACP in the cytosol. Tetradecanoyl-[acyl-carrier protein]:malonyl-[acyl-carrier-protein] (EC 2.3.1.41, 2.3.1.85, 2.3.1.86, 2.3.1.179, 2.3.1.180), no gene assigned.
- NADPH + H+ + 3-oxohexadecanoyl-acp => NADP + R-3-hydroxypalmitoyl-acyl-carrierprotein- in the cytosol. (3R)-3-Hydroxypalmitoyl-[acyl-carrier-protein]:NADP+ oxidoreductase (EC 1.1.1.100, 2.3.1.85, 2.3.1.86), no gene assigned.
- H+ + Dodecanoyl-ACP + Malonyl-acyl-carrierprotein- => CO2 + 3-oxotetradecanoyl-acp + ACP in the cytosol. dodecanoyl-[acyl-carrier-protein]:malonyl-[acyl-carrier-protein] (EC 2.3.1.41, 2.3.1.85, 2.3.1.86, 2.3.1.179, 2.3.1.180), no gene assigned.
- NADPH + H+ + 3-oxotetradecanoyl-acp => NADP + HMA in the cytosol. (3R)-3-Hydroxytetradecanoyl-[acyl-carrier-protein]:NADP+ (EC 1.1.1.100, 2.3.1.85, 2.3.1.86), no gene assigned.
- H+ + Butyryl-ACP + Malonyl-acyl-carrierprotein- => CO2 + 3-Oxohexanoyl-[acp] + ACP in the cytosol. butyryl-[acyl-carrier protein]:malonyl-[acyl-carrier-protein] (EC 2.3.1.41, 2.3.1.85, 2.3.1.86, 2.3.1.179, 2.3.1.180), no gene assigned.
- NADPH + H+ + 3-Oxohexanoyl-[acp] => NADP + D-3-Hydroxyhexanoyl-[acp] in the cytosol. (3R)-3-Hydroxyhexanoyl-[acyl-carrier-protein]:NADP+ oxidoreductase (EC 1.1.1.100, 2.3.1.85, 2.3.1.86), no gene assigned.
- H+ + Malonyl-acyl-carrierprotein- + Acetyl-ACP => CO2 + Acetoacetyl-ACP + ACP in the cytosol. Acyl-[acyl-carrier-protein]:malonyl-[acyl-carrier-protein] (EC 2.3.1.41, 2.3.1.85, 2.3.1.86, 2.3.1.179, 2.3.1.180), no gene assigned.
- NADP + (R)-3-Hydroxybutanoyl-[acyl-carrier protein] <=> NADPH + H+ + Acetoacetyl-ACP in the cytosol. (3R)-3-Hydroxybutanoyl-[acyl-carrier protein]:NADP+ oxidoreductase (EC 1.1.1.100, 2.3.1.85, 2.3.1.86), no gene assigned.
- H+ + Decanoyl-ACP + Malonyl-acyl-carrierprotein- => CO2 + 3-oxododecanoyl-acp + ACP in the cytosol. Decanoyl-[acyl-carrier protein]:malonyl-[acyl-carrier-protein] (EC 2.3.1.41, 2.3.1.85, 2.3.1.86, 2.3.1.179, 2.3.1.180), no gene assigned.
- NADPH + H+ + 3-oxododecanoyl-acp => NADP + D-3-Hydroxydodecanoyl-[acp] in the cytosol. (3R)-3-Hydroxydodecanoyl-[acyl-carrier-protein]:NADP+ oxidoreductase (EC 1.1.1.100, 2.3.1.85, 2.3.1.86), no gene assigned.
- H+ + Hexanoyl-ACP + Malonyl-acyl-carrierprotein- => CO2 + 3-oxooctanoyl-acp + ACP in the cytosol. hexanoyl-[acyl-carrier protein]:malonyl-[acyl-carrier-protein] (EC 2.3.1.41, 2.3.1.85, 2.3.1.86, 2.3.1.179, 2.3.1.180), no gene assigned.
- NADPH + H+ + 3-oxooctanoyl-acp => NADP + (R)-3-Hydroxyoctanoyl-[acyl-carrier protein] in the cytosol. (3R)-3-Hydroxyoctanoyl-[acyl-carrier-protein]:NADP+ oxidoreductase (EC 1.1.1.100, 2.3.1.85, 2.3.1.86), no gene assigned.
- ATP + CoA + H+ + Palmitate => PPi + AMP + Palmitoyl-CoA in the cytosol. Palmitate:CoA ligase (AMP-forming) (EC 6.2.1.3), no gene assigned.
- NADH + H+ + But-2-enoyl-[acyl-carrier protein] => NAD + Butyryl-ACP in the cytosol. Butyryl-[acyl-carrier protein]:malonyl-CoA (EC 1.3.1.9, 2.3.1.86), no gene assigned.
- NADH + H+ + (2E)-Tetradecenoyl-[acp] => NAD + Myristoyl-ACP in the cytosol. Tetradecanoyl-[acyl-carrier protein]:malonyl-CoA (EC 1.3.1.9, 2.3.1.86), no gene assigned.
- NADH + H+ + (2E)-Dodecenoyl-[acp] => NAD + Dodecanoyl-ACP in the cytosol. Dodecanoyl-[acyl-carrier protein]:malonyl-CoA (EC 1.3.1.9, 2.3.1.86), no gene assigned.
- H2O + Dodecanoyl-ACP => H+ + ddca + ACP in the cytosol. Dodecanoyl-[acyl-carrier-protein] hydrolase (EC 3.1.2.21, 3.1.2.14), no gene assigned.
- NADH + H+ + (2E)-Octenoyl-[acp] => NAD + Octanoyl-ACP in the cytosol. Octanoyl-[acyl-carrier protein]:malonyl-CoA (EC 1.3.1.9, 2.3.1.86), no gene assigned.
- H2O + Octanoyl-ACP => H+ + octanoate + ACP in the cytosol. fatty-acyl-ACP hydrolase (EC 3.1.2.14, 3.1.2.-), no gene assigned.
- NADH + H+ + (2E)-Hexenoyl-[acp] => NAD + Hexanoyl-ACP in the cytosol. Hexanoyl-[acyl-carrier protein]:malonyl-CoA (EC 1.3.1.9, 2.3.1.86), no gene assigned.
- NADH + H+ + (2E)-Decenoyl-[acp] => NAD + Decanoyl-ACP in the cytosol. Decanoyl-[acyl-carrier protein]:malonyl-CoA (EC 1.3.1.9, 2.3.1.86), no gene assigned.
- H2O + Decanoyl-ACP => H+ + Decanoate + ACP in the cytosol. fatty-acyl-ACP hydrolase (EC 3.1.2.14, 3.1.2.-), no gene assigned.
- NADH + H+ + (2E)-Hexadecenoyl-[acp] => NAD + hexadecanoyl-acp in the cytosol. Hexadecanoyl-[acyl-carrier protein]:malonyl-CoA (EC 1.3.1.9, 2.3.1.86), no gene assigned.
- NADPH + H+ + 3-Oxostearoyl-[acp] => NADP + 3-Hydroxystearoyl-[acp] in the cytosol. 3oxoacyl-acp reductase (c18:0) (EC 1.1.1.100), no gene assigned.